Arginine biosynthesis - Selenomonas oralis ATCC 33150
KEGG pathway sora00220
Organism: Selenomonas oralis ATCC 33150 (Prokaryotes > Bacteria > other Bacillota > Selenomonadales)
Projected from a reference pathway through KEGG orthologs, so not all of it need apply to this organism.
Only part of this genome's gene assignments is listed here.
Class: Metabolism > Amino acid metabolism

Reactions:
* N-Acetyl-L-glutamate 5-phosphate => N-Acetyl-L-glutamate 5-semialdehyde. N-Acetyl-L-glutamate 5-semialdehyde + Orthophosphate + NADP+ <=> N-Acetyl-L-glutamate 5-phosphate + NADPH + H+ (R03443, EC 1.2.1.38). Catalysed by N-acetyl-gamma-glutamyl-phosphate reductase: argC (ACRTGH_09425).
